5-phospho-alpha-D-ribose 1-diphosphate biosynthesis in Pseudofulvimonas gallinarii

Class: Metabolic intermediate biosynthesis. Proteins placed by automatic annotation (unreviewed entries).

Sub-pathway: 5-phospho-alpha-D-ribose 1-diphosphate from D-ribose 5-phosphate (route I)
Step 1 of 1: ribose-phosphate diphosphokinase (EC 2.7.6.1). Genes: prs (EDC25_10274, A0A4V3UTS3)
  D-ribose 5-phosphate + ATP = 5-phospho-alpha-D-ribose 1-diphosphate + AMP + H(+) [RHEA:15609]
